One subsystem of AGORA2 Prevotella salivae DSM 15606, a genome-scale metabolic model of Prevotella salivae DSM 15606, version 2.01: 11 reactions and 14 genes.
Reactions are grouped by the subsystem they have in other AGORA2 strains.

reaction | equation | compartment | EC | gene rule | PMID
3-deoxy-D-arabino-heptulosonate 7-phosphate synthetase | D-Erythrose 4-phosphate + H2O + Phosphoenolpyruvate → 2-Dehydro-3-deoxy-D-arabino-heptonate 7-phosphate + phosphate | cytoplasm | 4.1.2.15 | 888832.3.peg.1797 | -
3-dehydroquinate synthase | 2-Dehydro-3-deoxy-D-arabino-heptonate 7-phosphate → 3-Dehydroquinate + phosphate | cytoplasm | 4.2.3.4 | 888832.3.peg.2010 | -
3-dehydroquinate dehydratase, irreversible | 3-Dehydroquinate → 3-Dehydroshikimate + H2O | cytoplasm | 4.2.1.10 | 888832.3.peg.804 | -
shikimate dehydrogenase | 3-Dehydroshikimate + H+ + NADPH ⇌ NADP+ + Shikimate | cytoplasm | 1.1.1.25 | 888832.3.peg.1984 | -
shikimate kinase | ATP + Shikimate → ADP + H+ + Shikimate 5-phosphate | cytoplasm | 2.7.1.71 | 888832.3.707_1.peg | -
3-phosphoshikimate 1-carboxyvinyltransferase | Phosphoenolpyruvate + Shikimate 5-phosphate ⇌ 5-O-(1-Carboxyvinyl)-3-phosphoshikimate + phosphate | cytoplasm | 2.5.1.19 | 888832.3.269_6.peg | -
chorismate synthase | 5-O-(1-Carboxyvinyl)-3-phosphoshikimate → chorismate + phosphate | cytoplasm | 4.2.3.5 | 888832.3.1748_9.peg | -
chorismate mutase | chorismate → Prephenate | cytoplasm | 5.4.99.5 | 888832.3.1797.peg | -
L-arogenate:2-oxoglutarate aminotransferase | L-Arogenate + Oxaloacetate ⇌ L-aspartate + Prephenate | cytoplasm | 2.6.1.57 | 888832.3.1795_16_21.peg or 888832.3.1795_16_21.peg or 888832.3.2281_20.peg or 888832.3.238_21.peg or 888832.3.2426_21.peg or 888832.3.2597_21.peg | -
prephenate dehydratase | H+ + Prephenate → CO2 + H2O + keto-phenylpyruvate | cytoplasm | 4.2.1.51 | 888832.3.1794_13.peg | -
Phenylalanine Transaminase | 2-Oxoglutarate + L-phenylalanine ⇌ L-glutamate + keto-phenylpyruvate | cytoplasm | 2.6.1.1, 2.6.1.42, 2.6.1.5, 2.6.1.57, 2.6.1.58, 2.6.1.9 | 888832.3.1795_16_21.peg or 888832.3.1795_16_21.peg or 888832.3.2281_20.peg or 888832.3.238_21.peg or 888832.3.2426_21.peg or 888832.3.2597_21.peg | -

Subsystem: Phenylalanine metabolism